Transferases: transferring phosphorus-containing groups (EC 2.7) in the metabolic network rhea_KORVE of Koribacter versatilis (strain Ellin345)

- NAD(+) kinase: ADP + NADP(+) + H(+) <=> NAD(+) + ATP [generic compartment 1]. Genes: Acid345_1046. EC 2.7.1.23
- pantothenate kinase: ADP + H(+) + (R)-4'-phosphopantothenate <=> ATP + (R)-pantothenate [generic compartment 1]. Genes: Acid345_0136. EC 2.7.1.33
- D-glycero-beta-D-manno-heptose-7-phosphate kinase: ADP + D-glycero-beta-D-manno-heptose 1,7-bisphosphate + H(+) <=> ATP + D-glycero-beta-D-manno-heptose 7-phosphate [generic compartment 1]. Genes: Acid345_3810. EC 2.7.1.167
- holo-[acyl-carrier-protein] synthase: holo-[ACP] + adenosine 3',5'-bisphosphate <=> apo-[ACP] + CoA [generic compartment 1]. Genes: Acid345_4518. EC 2.7.8.7
- nucleoside-diphosphate kinase: ADP + a ribonucleoside 5'-triphosphate <=> ATP + a ribonucleoside 5'-diphosphate [generic compartment 1]. Genes: Acid345_3873. EC 2.7.4.6
- DNA-directed RNA polymerase: RNA(n) + a ribonucleoside 5'-triphosphate <=> diphosphate + RNA(n+1) [generic compartment 1]. Genes: Acid345_1255 or Acid345_4676 or Acid345_4675. EC 2.7.7.6
- polyribonucleotide nucleotidyltransferase: RNA(n) + a ribonucleoside 5'-diphosphate <=> RNA(n+1) + phosphate [generic compartment 1]. Genes: Acid345_1995. EC 2.7.7.8
- 3-deoxy-manno-octulosonate cytidylyltransferase: CTP + 3-deoxy-alpha-D-manno-oct-2-ulosonate <=> diphosphate + CMP-3-deoxy-beta-D-manno-octulosonate [generic compartment 1]. Genes: Acid345_0573. EC 2.7.7.38
- nucleoside-diphosphate kinase: ADP + a 2'-deoxyribonucleoside 5'-triphosphate <=> ATP + a 2'-deoxyribonucleoside 5'-diphosphate [generic compartment 1]. Genes: Acid345_3873. EC 2.7.4.6
- guanylate kinase: GMP + ATP <=> GDP + ADP [generic compartment 1]. Genes: Acid345_3778. EC 2.7.4.8
- UMP kinase: UDP + ADP <=> UMP + ATP [generic compartment 1]. Genes: Acid345_0259. EC 2.7.4.22
- phosphoglycerate kinase: (2R)-3-phospho-glyceroyl phosphate + ADP <=> ATP + (2R)-3-phosphoglycerate [generic compartment 1]. Genes: Acid345_2542. EC 2.7.2.3
- glycerol kinase: ADP + sn-glycerol 3-phosphate + H(+) <=> ATP + glycerol [generic compartment 1]. Genes: Acid345_2987. EC 2.7.1.30
- UDP-N-acetylglucosamine diphosphorylase: UTP + N-acetyl-alpha-D-glucosamine 1-phosphate + H(+) <=> diphosphate + UDP-N-acetyl-alpha-D-glucosamine [generic compartment 1]. Genes: Acid345_1714. EC 2.7.7.23
- phospho-N-acetylmuramoyl-pentapeptide-transferase: UMP + di-trans,octa-cis-undecaprenyl diphospho-N-acetyl-alpha-D-muramoyl-L-alanyl-D-glutamyl-meso-2,6-diaminopimeloyl-D-alanyl-D-alanine <=> di-trans,octa-cis-undecaprenyl phosphate + UDP-N-acetyl-alpha-D-muramoyl-L-alanyl-gamma-D-glutamyl-meso-2,6-diaminopimeloyl-D-alanyl-D-alanine [generic compartment 1]. Genes: Acid345_3632. EC 2.7.8.13
- glucose-1-phosphate adenylyltransferase: diphosphate + ADP-alpha-D-glucose <=> alpha-D-glucose 1-phosphate + ATP + H(+) [generic compartment 1]. Genes: Acid345_1020. EC 2.7.7.27
- D-glycero-beta-D-manno-heptose 1-phosphate adenylyltransferase: ADP-D-glycero-beta-D-manno-heptose + diphosphate <=> D-glycero-beta-D-manno-heptose 1-phosphate + ATP + H(+) [generic compartment 1]. Genes: Acid345_3810. EC 2.7.7.70
- acetylglutamate kinase: ADP + N-acetyl-L-glutamyl 5-phosphate <=> ATP + N-acetyl-L-glutamate [generic compartment 1]. Genes: Acid345_4160. EC 2.7.2.8
- tetraacyldisaccharide 4'-kinase: ADP + a lipid IVA <=> a lipid A disaccharide + ATP [generic compartment 1]. Genes: Acid345_4719. EC 2.7.1.130
